A KEGG organism pathway
Organism: Apteryx rowi (Okarito brown kiwi) (Eukaryotes > Animals > Birds > Palaeognathae)
Derived from the reference map by orthology, which does not show that the pathway is active here.

Genes
DYNC1H1 (112972748): cytoplasmic dynein 1 heavy chain 1 isoform X1 [K10413]
DYNC2H1 (112971947): cytoplasmic dynein 2 heavy chain 1 [K10414]
DYNC1I2 (112963904): cytoplasmic dynein 1 intermediate chain 2 isoform X1 [K10415]
DYNC1I1 (112969387): cytoplasmic dynein 1 intermediate chain 1 [K10415]
DYNC1LI1 (112977508): cytoplasmic dynein 1 light intermediate chain 1 isoform X1 [K10416]
DYNC1LI2 (112962296): cytoplasmic dynein 1 light intermediate chain 2 isoform X1 [K10416]
DYNC2LI1 (112969239): cytoplasmic dynein 2 light intermediate chain 1 [K10417]
112970639: dynein light chain 1, cytoplasmic [K10418]
112970671: dynein light chain 2, cytoplasmic-like isoform X1 [K10418]
112970672: dynein light chain 1, cytoplasmic-like [K10418]
DYNLL2 (112973542): dynein light chain 2, cytoplasmic isoform X1 [K10418]
DYNLRB1 (112974645): dynein light chain roadblock-type 1 isoform X1 [K10419]
DYNLRB2 (112963306): dynein light chain roadblock-type 2 [K10419]
DYNLT3 (112969454): dynein light chain Tctex-type 3 [K10420]
DYNLT1 (112971551): dynein light chain Tctex-type 1 isoform X1 [K10420]
DNAH9 (112970875): dynein heavy chain 9, axonemal [K10408]
DNAH5 (112971967): dynein heavy chain 5, axonemal [K10408]
112960565: dynein heavy chain 5, axonemal-like [K10408]
DNAH12 (112972408): dynein heavy chain 12, axonemal [K10408]
DNAH7 (112978345): LOW QUALITY PROTEIN: dynein heavy chain 7, axonemal [K10408]
DNAH10 (112962570): dynein heavy chain 10, axonemal [K10408]
DNAH3 (112974395): dynein heavy chain 3, axonemal [K10408]
DNAH17 (112974790): LOW QUALITY PROTEIN: dynein heavy chain 17, axonemal [K10408]
DNAH8 (112963102): dynein heavy chain 8, axonemal [K10408]
DNAH1 (112968841): dynein heavy chain 1, axonemal [K10408]
DNAI1 (112974599): dynein intermediate chain 1, axonemal [K10409]
DNAI2 (112966916): dynein intermediate chain 2, axonemal isoform X1 [K11143]
DNAI3 (112961909): WD repeat-containing protein 63 isoform X1 [K24722]
DNAI4 (112970319): WD repeat-containing protein 78 [K24723]
DNAL4 (112969357): dynein light chain 4, axonemal [K10412]
DCTN1 (112971052): dynactin subunit 1 isoform X1 [K04648]
DCTN2 (112962408): dynactin subunit 2 [K10424]
DCTN3 (112977963): dynactin subunit 3 [K10425]
DCTN4 (112978150): dynactin subunit 4 isoform X1 [K10426]
DCTN5 (112975574): dynactin subunit 5 isoform X1 [K10427]
DCTN6 (112978299): dynactin subunit 6 [K10428]
112961657: beta-centractin [K16575]
ACTR1A (112967989): alpha-centractin isoform X1 [K16575]
ACTR10 (112961239): actin-related protein 10 [K16576]
CAPZA1 (112971611): F-actin-capping protein subunit alpha-1 isoform X1 [K10364]
CAPZA2 (112977889): F-actin-capping protein subunit alpha-2 isoform X1 [K10364]
CAPZA3 (112966621): F-actin-capping protein subunit alpha-3 [K10364]
CAPZB (112973951): F-actin-capping protein subunit beta [K10365]
BICDL1 (112970629): BICD family-like cargo adapter 1 [K16756]
HOOK3 (112972152): protein Hook homolog 3 isoform X1 [K16536]
112965087: tubulin alpha-8 chain [K07374]
112965777: tubulin alpha-3 chain isoform X1 [K07374]
112971981: tubulin alpha chain-like [K07374]
112971982: tubulin alpha-5 chain-like [K07374]
112972001: tubulin alpha-5 chain [K07374]
112978102: tubulin alpha-3 chain isoform X1 [K07374]
112978103: tubulin alpha-3 chain-like [K07374]
112960845: tubulin alpha-1A chain [K07374]
TUBA8 (112968315): tubulin alpha-8 chain isoform X1 [K07374]
112964161: tubulin beta chain-like [K07375]
TUBB6 (112964656): tubulin beta-6 chain [K07375]
TUBB1 (112960956): tubulin beta-1 chain [K07375]
112967918: tubulin beta chain isoform X1 [K07375]
TUBB4B (112962975): tubulin beta-4B chain [K07375]
TUBB3 (112975147): tubulin beta-3 chain [K07375]
TUBG1 (112968687): tubulin gamma-1 chain isoform X1 [K10389]
TUBD1 (112968799): tubulin delta chain isoform X1 [K10390]
TUBE1 (112965969): tubulin epsilon chain isoform X1 [K10391]
KIF5C (112977088): kinesin heavy chain [K10396; EC 5.6.1.3]
KIF5A (112962407): kinesin heavy chain [K10396; EC 5.6.1.3]
KIF5B (112963209): kinesin-1 heavy chain isoform X1 [K10396; EC 5.6.1.3]
KLC1 (112972602): kinesin light chain 1 isoform X1 [K10407]
KLC3 (112962244): kinesin light chain 3 [K10407]
KLC4 (112974366): kinesin light chain 4 isoform X1 [K10407]
KIF3A (112964755): kinesin-like protein KIF3A isoform X1 [K10394]
KIF3B (112969213): kinesin-like protein KIF3B isoform X1 [K20196]
KIFAP3 (112975094): kinesin-associated protein 3 isoform X1 [K25388]
KIF3C (112972952): kinesin-like protein KIF3C isoform X1 [K20197]
KIF17 (112966856): kinesin-like protein KIF17 [K20198]
KIF1B (112970033): kinesin-like protein KIF1B isoform X1 [K10392]
KIF1A (112971713): kinesin-like protein KIF1A isoform X1 [K10392]
KIF13B (112966669): kinesin-like protein KIF13B [K17914]
KIF13A (112962929): kinesin-like protein KIF13A [K17914]
KIF14 (112976520): kinesin-like protein KIF14 [K17915]
KIF16B (112961096): kinesin-like protein KIF16B [K17916]
STARD9 (112964028): stAR-related lipid transfer protein 9 [K16491]
KIF4A (112966322): chromosome-associated kinesin KIF4A isoform X1 [K10395]
KIF7 (112963504): kinesin-like protein KIF7 isoform X1 [K18806]
KIF21A (112976174): kinesin-like protein KIF21A [K24185]
KIF21B (112965079): kinesin-like protein KIF21B [K24185]
KIF27 (112976812): kinesin-like protein KIF27 isoform X1 [K24186]
KIF11 (112966510): LOW QUALITY PROTEIN: kinesin-like protein KIF11 [K10398]
KIF20B (112975235): kinesin-like protein KIF20B isoform X1 [K10402]
KIF20A (112964800): kinesin-like protein KIF20A [K10402]
112973085: kinesin-like protein KIF20A [K10402]
KIF23 (112963591): kinesin-like protein KIF23 isoform X1 [K17387]
CENPE (112972211): centromere-associated protein E [K11498]
KIF18A (112969630): kinesin-like protein KIF18A [K10401]
KIF18B (112971100): kinesin-like protein KIF18B [K26156]
KIF19 (112966983): kinesin-like protein KIF19 [K26157]
112974373: kinesin-like protein KIF19 isoform X1 [K26157]
KIF9 (112977420): kinesin-like protein KIF9 isoform X1 [K10397]
KIF6 (112963097): kinesin-like protein KIF6 [K10397]
KIF26A (112972693): kinesin-like protein KIF26A [K10404]
KIF26B (112973883): kinesin-like protein KIF26B [K10404]
KIF12 (112960706): kinesin-like protein KIF12 isoform X1 [K10399]
KIF15 (112975562): kinesin-like protein KIF15 [K10400]
KIF2C (112976054): kinesin-like protein KIF2C isoform X1 [K10393]
KIF2B (112966929): kinesin-like protein KIF2B [K10393]
KIF2A (112961348): kinesin-like protein KIF2A isoform X1 [K10393]
KIF24 (112974588): kinesin-like protein KIF24 isoform X1 [K10393]
KIFC2 (112962962): kinesin-like protein KIFC2 [K10405; EC 5.6.1.4]
KIFC3 (112976338): kinesin-like protein KIFC3 [K10406]
KIF25 (112975260): kinesin-like protein KIF25 [K18627]
MYO1D (112971116): unconventional myosin-Id isoform X1 [K10356]
MYO1G (112977437): unconventional myosin-Ig [K10356]
MYO1F (112972317): unconventional myosin-If [K10356]
MYO1C (112960712): unconventional myosin-Ic isoform X1 [K10356]
MYO1B (112978331): unconventional myosin-Ib isoform X1 [K10356]
MYO1A (112962020): unconventional myosin-Ia [K10356]
MYO1E (112974728): unconventional myosin-Ie [K10356]
MYO1H (112963368): unconventional myosin-Ih [K10356]
MYO3B (112963935): LOW QUALITY PROTEIN: myosin-IIIb [K08834; EC 2.7.11.1]
MYO3A (112966071): myosin-IIIa [K08834; EC 2.7.11.1]
MYO5B (112978616): unconventional myosin-Vb [K10357]
MYO5C (112963468): unconventional myosin-Vc [K10357]
MYO5A (112963489): unconventional myosin-Va isoform X1 [K10357]
112969381: unconventional myosin-Vb-like [K10357]
112972565: unconventional myosin-VI [K10358]
MYO7A (112972082): unconventional myosin-VIIa [K10359]
MYO7B (112972882): unconventional myosin-VIIb [K21868]
MYO9B (112966731): unconventional myosin-IXb isoform X1 [K10360]
MYO9A (112967339): unconventional myosin-IXa [K10360]
112972013: LOW QUALITY PROTEIN: unconventional myosin-X-like [K12559]
MYO10 (112978644): unconventional myosin-X [K12559]
MYO15B (112977779): myosin XVB [K10361]
MYO15A (112974217): LOW QUALITY PROTEIN: unconventional myosin-XV [K10361]
MYO16 (112969593): unconventional myosin-XVI [K17481]
MYO18A (112960733): unconventional myosin-XVIIIa isoform X1 [K10362]
MYO18B (112963334): unconventional myosin-XVIIIb [K10362]
MYO19 (112968783): unconventional myosin-XIX isoform X1 [K25838]
112964222: myosin-1-like [K24220]
112970856: myosin heavy chain, skeletal muscle, adult-like [K24220]
MYH7B (112971398): myosin-7B [K24220]
112971890: myosin heavy chain, skeletal muscle, adult-like [K24220]
112971898: myosin heavy chain, skeletal muscle-like [K24220]
112971903: myosin heavy chain, skeletal muscle, adult-like [K24220]
112967416: myosin-1B [K24220]
MYH15 (112962322): myosin-15 isoform X1 [K24220]
112962402: LOW QUALITY PROTEIN: myosin heavy chain, skeletal muscle, adult-like [K24220]
112962473: myosin-1B-like [K24220]
112962297: myosin-7-like [K17751]
MYH10 (112970849): myosin-10 [K10352]
MYH11 (112971331): myosin-11 isoform X1 [K10352]
MYH9 (112971477): myosin-9 [K10352]
MYL1 (112976592): myosin light chain 1/3, skeletal muscle isoform isoform X1 [K05738]
MYL3 (112977425): myosin light chain 3 [K12749]
MYL6 (112962720): myosin light polypeptide 6 [K12751]
MYL2 (112962520): myosin regulatory light chain 2, ventricular/cardiac muscle isoform [K10351]
MYL5 (112972073): myosin light chain 5 [K12753]
MYL7 (112971209): myosin regulatory light chain 2, atrial isoform [K12754]
MYL9 (112968470): myosin regulatory light polypeptide 9 [K12755]
MYL10 (112965010): myosin regulatory light chain 10 [K12756]
112968356: myosin regulatory light chain 2, smooth muscle minor isoform [K12757]
112968357: myosin regulatory light chain 2, smooth muscle minor isoform-like [K12757]
112961581: LOW QUALITY PROTEIN: myosin regulatory light chain 2, skeletal muscle isoform-like [K12758]
ACTA1 (112969776): actin, alpha skeletal muscle [K10354]
ACTA2 (112975239): actin, aortic smooth muscle isoform X1 [K12313]
ACTC1 (112970906): actin, alpha cardiac muscle 1 isoform X1 [K12314]
112977262: actin, alpha skeletal muscle B-like isoform X1 [K12314]
112973689: actin, gamma-enteric smooth muscle-like isoform X1 [K12315]
ACTG1 (112966901): actin, cytoplasmic 2 [K05692]
112967343: actin, cytoplasmic type 5 [K05692]
ACTB (112974241): actin, cytoplasmic 1 [K05692]
ACTRT3 (112963816): actin-related protein T3 isoform X1 [K10355]
TNNC1 (112968834): troponin C, slow skeletal and cardiac muscles [K05865]
TNNI1 (112965081): troponin I, slow skeletal muscle [K10371]
TNNC2 (112974803): troponin C, skeletal muscle isoform X1 [K12042]
TNNI2 (112971229): troponin I, fast skeletal muscle [K12043]
TNNT3 (112971224): troponin T, fast skeletal muscle [K12046]
TNNT2 (112965074): troponin T, cardiac muscle [K12045]
TPM1 (112971921): tropomyosin alpha-1 chain isoform X1 [K10373]
TPM2 (112976263): tropomyosin beta chain isoform X1 [K10374]
TPM3 (112973220): tropomyosin alpha-3 chain isoform X1 [K09290]
TPM4 (112966713): tropomyosin alpha-4 chain isoform X1 [K10375]

Name of this pathway: Motor proteins - Apteryx rowi (Okarito brown kiwi)
KEGG pathway arow04814
Class: Cellular Processes > Cell motility
